Glycine cleavage in Kineobactrum salinum M2

Genome GCF_010669285.1 (Gammaproteobacteria); 3 of 5 orthologous groups present.

- GcvT, Glycine cleavage system protein T (aminomethyltransferase) (COG0404; EC 2.1.2.10): G3T16_RS11300 (WP_163495357.1, 369 aa), G3T16_RS18405 (WP_163496499.1, 954 aa)
  N(6)-[(R)-S(8)-aminomethyldihydrolipoyl]-L-lysyl-[protein] + (6S)-5,6,7,8-tetrahydrofolate = N(6)-[(R)-dihydrolipoyl]-L-lysyl-[protein] + (6R)-5,10-methylene-5,6,7,8-tetrahydrofolate + NH4(+)
- GcvH, Glycine cleavage system protein H (lipoate-binding) (COG0509): G3T16_RS08765 (WP_163494725.1, 129 aa)
- Lpd, Dihydrolipoyl dehydrogenase (COG1249; EC 1.8.1.4): G3T16_RS01000 (WP_163493449.1, 481 aa), G3T16_RS01010 (WP_163493451.1, 716 aa), G3T16_RS02155 (WP_163493633.1, 479 aa), G3T16_RS02965 (WP_163493761.1, 466 aa), G3T16_RS08435 (WP_197911967.1, 453 aa)
  N(6)-[(R)-dihydrolipoyl]-L-lysyl-[protein] + NAD(+) = N(6)-[(R)-lipoyl]-L-lysyl-[protein] + NADH + H(+)
Not found in this genome: GcvP1 (COG0403), GcvP2 (COG1003)
